1-deoxy-D-xylulose 5-phosphate biosynthesis in Orlajensenia leifsoniae

Class: Metabolic intermediate biosynthesis. Proteins placed by automatic annotation (unreviewed entries).

Sub-pathway: 1-deoxy-D-xylulose 5-phosphate from D-glyceraldehyde 3-phosphate and pyruvate
Step 1 of 1: 1-deoxy-D-xylulose-5-phosphate synthase (EC 2.2.1.7). Genes: dxs (E4M00_05250, A0A4Y9R4Q7)
  D-glyceraldehyde 3-phosphate + pyruvate + H(+) = 1-deoxy-D-xylulose 5-phosphate + CO2 [RHEA:12605]
